Organism: Vibrio proteolyticus NBRC 13287. Proteins placed by automatic annotation (unreviewed entries).

Sub-pathway: ppGpp from GDP
Step 1 of 1: guanosine-3',5'-bis(diphosphate) 3'-diphosphatase (EC 3.1.7.2). Genes: spoT (VPR01S_04_02570, U3BJ26)
  guanosine 3',5'-bis(diphosphate) + H2O = GDP + diphosphate + H(+) [RHEA:14253]

Sub-pathway: ppGpp from GTP
Step 2 of 2: guanosine-5'-triphosphate,3'-diphosphate diphosphatase (EC 3.6.1.40). Genes: gppA (VPR01S_30_00080, U3A6X6)
  guanosine 3'-diphosphate 5'-triphosphate + H2O = guanosine 3',5'-bis(diphosphate) + phosphate + H(+) [RHEA:13073]

Pathway: ppGpp biosynthesis (purine metabolism) in Vibrio proteolyticus NBRC 13287.
